MapMan bin: RNA processing > organelle machinery > RNA modification > C-to-U RNA editing > PPR-type RNA editing factor activities > RNA editing factor (ECD1)
Species: Brassica napus
Database: MapMan bin assignment (PLAZA 5.0)
Identifier: 16.11.3.3.4.55
Parent bin: RNA processing > organelle machinery > RNA modification > C-to-U RNA editing > PPR-type RNA editing factor activities

Genes assigned to this bin (1):
- C08p24140
